Organism: Mucilaginibacter pedocola. Proteins placed by automatic annotation (unreviewed entries).

Other members. Genes: efp (BC343_26270, A0A1S9PH56), efp (BC343_20050, A0A1S9PK00)

Pathway: polypeptide chain elongation (protein biosynthesis) in Mucilaginibacter pedocola.
